Organism: Solanum lycopersicum
Source: MapMan bin assignment (PLAZA 5.0)

Genes assigned to this bin (2):
- LOC101262583 (serine/threonine-protein kinase/endoribonuclease IRE1a)
- LOC101263702 (serine/threonine-protein kinase/endoribonuclease IRE1b-like)

MapMan bin: Multi-process regulation > UPR (Unfolded Protein Response) signalling > IRE1-bZIP60 pathway > bifunctional protein kinase and ribonuclease (IRE1)
Identifier: 27.11.1.1
Parent bin: Multi-process regulation > UPR (Unfolded Protein Response) signalling > IRE1-bZIP60 pathway
